L-isoleucine biosynthesis in Calidifontibacter indicus

Class: Amino-acid biosynthesis. Proteins placed by automatic annotation (unreviewed entries).

Sub-pathway: 2-oxobutanoate from L-threonine
Step 1 of 1: threonine ammonia-lyase (EC 4.3.1.19). Genes: ilvA (DFJ65_0548, A0A3D9UUB1)
  L-threonine = 2-oxobutanoate + NH4(+) [RHEA:22108]

Sub-pathway: 2-oxobutanoate from pyruvate
Step 1 of 3: (R)-citramalate synthase (EC 2.3.3.21). Genes: DFJ65_2813 (A0A3D9UQJ4)
  pyruvate + acetyl-CoA + H2O = (3R)-citramalate + CoA + H(+) [RHEA:19045]

Sub-pathway: L-isoleucine from 2-oxobutanoate
Step 1 of 4: acetolactate synthase (EC 2.2.1.6). Genes: DFJ65_2819 (A0A3D9UQJ7), DFJ65_2820 (A0A3D9UQW5)
  2 pyruvate + H(+) = (2S)-2-acetolactate + CO2 [RHEA:25249]
Step 2 of 4: ketol-acid reductoisomerase (NADP(+)) (EC 1.1.1.86); ketol-acid reductoisomerase [NAD(P)(+)] (EC 1.1.1.383). Genes: ilvC (DFJ65_2818, A0A3D9UQZ5)
  (2R)-2,3-dihydroxy-3-methylbutanoate + NADP(+) = (2S)-2-acetolactate + NADPH + H(+) [RHEA:22068]
  (2R,3R)-2,3-dihydroxy-3-methylpentanoate + NADP(+) = (S)-2-ethyl-2-hydroxy-3-oxobutanoate + NADPH + H(+) [RHEA:13493]
Step 3 of 4: dihydroxy-acid dehydratase (EC 4.2.1.9). Genes: ilvD (DFJ65_2217, A0A3D9UP09)
  (2R)-2,3-dihydroxy-3-methylbutanoate = 3-methyl-2-oxobutanoate + H2O [RHEA:24809]
  (2R,3R)-2,3-dihydroxy-3-methylpentanoate = (S)-3-methyl-2-oxopentanoate + H2O [RHEA:27694]
Step 4 of 4: branched-chain-amino-acid transaminase (EC 2.6.1.42). Genes: DFJ65_2816 (A0A3D9UYR0)
  L-isoleucine + 2-oxoglutarate = (S)-3-methyl-2-oxopentanoate + L-glutamate [RHEA:24801]
  L-leucine + 2-oxoglutarate = 4-methyl-2-oxopentanoate + L-glutamate [RHEA:18321]
  L-valine + 2-oxoglutarate = 3-methyl-2-oxobutanoate + L-glutamate [RHEA:24813]
